One subsystem of EMBL GEMs Sediminibacterium ginsengisoli DSM 22335, a genome-scale metabolic model of Sediminibacterium ginsengisoli DSM 22335: 8 reactions and 5 genes.
The model file names no subsystems; reactions are grouped by the subsystem or pathway that their identifiers have in BiGG, VMH, KEGG or MetaCyc, so a group may be only a fragment of its pathway.

1. Imidazole glycerol 3 phosphate synthase, EC 2.4.2.-, 4.1.3.-, 4.3.2.
   L-Glutamine + 5-[(5-phospho-1-deoxyribulos-1-ylamino)methylideneamino]-1-(5-phosphoribosyl)imidazole-4-carboxamide => 5-Amino-1-(5-Phospho-D-ribosyl)imidazole-4-carboxamide + D-erythro-1-(Imidazol-4-yl)glycerol 3-phosphate + L-Glutamate + 2 H+  (cytosol)
   Genes: WP_078830234.1

2. Histidinol phosphate transaminase, EC 2.6.1.9
   L-Glutamate + 3-(Imidazol-4-yl)-2-oxopropyl phosphate => 2-Oxoglutarate + H+ + L-Histidinol phosphate  (cytosol)
   Genes: WP_078831075.1

3. Imidazolonepropionase, EC 3.5.2, 3.5.2.7
   H2O + 4-Imidazolone-5-propanoate => N-Formimidoyl-L-glutamate  (cytosol)
   Genes: WP_078831716.1

4. Methylmalonate semialdehyde dehydrogenase  acylating
   CoA + NAD+ + S Methylmalonate semialdehyde => CO2 + NADH + Propanoyl-CoA  (cytosol)

5. O succinylhomoserine lyase  methanethiol, EC 4.2.99.9
   O-Succinyl-L-homoserine + Methanethiol => H+ + L-Methionine + Succinate  (cytosol)

6. L methionine S oxide reductase  H2O2
   Hydrogen peroxide + L-Methionine => H2O + L Methionine S oxide  (cytosol)
   Genes: WP_078831778.1

7. L methionine S oxide reductase  trdrd, EC 1.8.4.13, 1.8.4.14
   Reduced thioredoxin + L Methionine S oxide => H2O + L-Methionine + Oxidized thioredoxin  (cytosol)
   Genes: WP_078831778.1

8. Tryptophanase  L cysteine, EC 4.4.1.1, 4.4.1.28, 4.4.1.8
   L-Cysteine + H2O => H+ + Hydrogen sulfide + Ammonium + Pyruvate  (cytosol)
   Genes: WP_078831941.1

Subsystem: Amino acids and related molecules